# Cellular respiration > tricarboxylic acid cycle > fumarase

Organism: Brachypodium distachyon
Source: MapMan bin assignment (PLAZA 5.0)

Genes assigned to this bin (1):
- LOC100821540 (fumarate hydratase 1, mitochondrial)

Identifier: 2.3.7
Parent bin: Cellular respiration > tricarboxylic acid cycle
